A KEGG organism pathway
Organism: Saccharobesus litoralis (Prokaryotes > Bacteria > other Gammaproteobacteria > Saccharobesus)
Derived from the reference map by orthology, which does not show that the pathway is active here.

Genes:
C2869_10130: undecaprenyl-phosphate alpha-N-acetylglucosaminyl 1-phosphate transferase [K02851; EC 2.7.8.33, 2.7.8.35]
cysE (C2869_13970): serine O-acetyltransferase [K00640; EC 2.3.1.30]

The pathway described above: Exopolysaccharide biosynthesis - Saccharobesus litoralis
KEGG pathway cate00543
Class: Metabolism > Glycan biosynthesis and metabolism
